Pathway: Nitrotoluene degradation - Pyrobaculum aerophilum
KEGG pathway pai00633
Organism: Pyrobaculum aerophilum (Prokaryotes > Archaea > Thermoproteota > Pyrobaculum)
Derived from the reference map by orthology, which does not show that the pathway is active here.
Class: Metabolism > Xenobiotics biodegradation and metabolism

[Reactions]
- 2,4-Diamino-6-nitrotoluene <=> 2,4-Diamino-6-hydroxylaminotoluene (R08034, EC 1.2.7.1). Catalysed by pyruvate ferredoxin oxidoreductase alpha subunit: PAE1042, PAE3275; pyruvate ferredoxin oxidoreductase beta subunit: PAE1043, PAE3274; pyruvate ferredoxin oxidoreductase delta subunit: PAE1041, PAE3276; pyruvate ferredoxin oxidoreductase gamma subunit: PAE1040, PAE3279.
- 2,4-Diamino-6-hydroxylaminotoluene <=> 2,4,6-Triaminotoluene (R08035, EC 1.8.1.22). Catalysed by dissimilatory sulfite reductase alpha subunit: PAE2572, PAE2596; dissimilatory sulfite reductase beta subunit: PAE2571, PAE2597.

[Compounds on the reference map, across all species]
4-Cresol; (S)-Methylmalonate semialdehyde; 2,4-Dinitrotoluene; 2,4-Diaminotoluene; Trinitrotoluene; 4-Hydroxylamino-2,6-dinitrotoluene; 2-Hydroxylamino-4,6-dinitrotoluene; 4-Amino-2,6-dinitrotoluene; 2-Amino-4,6-dinitrotoluene; 2,4-Diamino-6-nitrotoluene; 2,6-Diamino-4-nitrotoluene; 2-Amino-4-nitrotoluene; 2,4-Diamino-6-hydroxylaminotoluene; 2,4,6-Triaminotoluene; 2,4,6-Trihydroxytoluene; 2,4-Dihydroxylamino-6-nitrotoluene; 4-Amino-2-hydroxylamino-6-nitrotoluene; 4,4',6,6'-Tetranitro-2,2'-azoxytoluene; 2,4',6,6'-Tetranitro-2',4-azoxytoluene; 2,2',6,6'-Tetranitro-4,4'-azoxytoluene; 2-Amino-5-hydroxyl-4-hydroxylamino-6-nitrotoluene; 4-Acetamido-2-amino-6-nitrotoluene; 4-Methyl-5-nitrocatechol; 2-Hydroxy-5-methylquinone; 2,4,5-Trihydroxytoluene; cis,cis-2,4-Dihydroxy-5-methyl-6-oxo-2,4-hexadienoate; 4-Amino-2-nitrotoluene

[Related pathways]
- Valine, leucine and isoleucine degradation
